Tetrahydrofolate interconversion in Georgenia subflava

Class: One-carbon metabolism. Proteins placed by automatic annotation (unreviewed entries).

Member: glycine hydroxymethyltransferase (EC 2.1.2.1). Genes: glyA (GB881_06240, A0A6N7EEY0)
  (6R)-5,10-methylene-5,6,7,8-tetrahydrofolate + glycine + H2O = (6S)-5,6,7,8-tetrahydrofolate + L-serine [RHEA:15481]
Member: methylenetetrahydrofolate reductase (NADH) (EC 1.5.1.54); methylenetetrahydrofolate reductase [NAD(P)H] (EC 1.5.1.20). Genes: GB881_17240 (A0A6N7EMU6)
  (6S)-5-methyl-5,6,7,8-tetrahydrofolate + NAD(+) = (6R)-5,10-methylene-5,6,7,8-tetrahydrofolate + NADH + H(+) [RHEA:19821]
Member: methenyltetrahydrofolate cyclohydrolase (EC 3.5.4.9); methylenetetrahydrofolate dehydrogenase (NADP(+)) (EC 1.5.1.5). Genes: folD (GB881_06245, A0A6N7EF61)
  (6R)-5,10-methenyltetrahydrofolate + H2O = (6R)-10-formyltetrahydrofolate + H(+) [RHEA:23700]
  (6R)-5,10-methylene-5,6,7,8-tetrahydrofolate + NADP(+) = (6R)-5,10-methenyltetrahydrofolate + NADPH [RHEA:22812]
